Organism: Solanum lycopersicum
Source: MapMan bin assignment (PLAZA 5.0)

Genes assigned to this bin (1):
- LOC101256841 (NF-kappa-B-activating protein)

MapMan bin: Protein biosynthesis > ribosome biogenesis > rRNA biosynthesis > rRNA transcription > rDNA transcriptional regulator (MAS2)
Identifier: 17.1.1.1.3
Parent bin: Protein biosynthesis > ribosome biogenesis > rRNA biosynthesis > rRNA transcription
